Organism: Fragaria vesca
Source: MapMan bin assignment (PLAZA 5.0)

Mediator (2):
FvH4_2g00250, FvH4_4g31850

Mediator (2):
FvH4_2g00170, FvH4_4g21981

Holliday junction resolvase (1):
FvH4_2g35650

MapMan bin: Cell cycle organisation > organellar DNA replication > DNA recombination
Identifier: 13.5.7
Parent bin: Cell cycle organisation > organellar DNA replication
Child terms with annotated genes: Cell cycle organisation > organellar DNA replication > DNA recombination > recombination mediator (Whirly) (2); Cell cycle organisation > organellar DNA replication > DNA recombination > recombination mediator (RAD52) (2); Cell cycle organisation > organellar DNA replication > DNA recombination > Holliday junction resolvase (MOC1) (1)
